superpathway of C28 brassinosteroid biosynthesis

Organism: Olea europaea var. sylvestris
Source: Oeuropaea_sylvestrisCyc enzyme list, placed on PMN pathways by enzyme name (computationally predicted pathway/genome database)

Identifier: PWY-6544
Sub-pathways: brassinosteroid biosynthesis II
Evidence in the reference record: experimental
References: PMID 17138693, 12529536

Summary (from the reference record of this pathway):
Brassinosteroids (BRs) are steroidal hormones that regulate the growth and development of plants. The most abundant and widely occurring BRs are C28 steroids, and among them, brassinolide (BL) is the most biologically active one. The biosynthesis pathway of BL was initially elucidated by extensive metabolic studies which suggested parallel-branched pathways, namely the early and late C-6 oxidation pathways (brassinosteroid biosynthesis I). In all plant species examined to date, the 6-deoxo intermediates are predominant indicating that the late C-6 oxidation branch is the main route. Following the identification and biochemical characterization of CYP P450s involved in BR biosynthesis, an early C-22 oxidation branch (brassinosteroid biosynthesis II) was proposed which was indicated to be the dominant route leading to BL biosynthesis. More recently, a new shortcut via C-23 hydroxylation following C-22 oxidation was demonstrated (brassinosteroid biosynthesis II). Additional modifications (for example, lactonization) of the intermediates have also been reported [PMID 18685225]. The BL biosynthesis pathway may be best represented as a grid where substantial interconnections between the different proposed routes exist [PMID 17138693, 12529536].

Reactions in order:
1. H+ + teasterone + NADPH + dioxygen => 7-oxateasterone + NADP+ + H2O (EC 1.14.13; RXN-11537)
   no enzyme is linked to this step in the database
2. 7-oxateasterone => 7-oxatyphasterol (RXN-11539)
   no enzyme is linked to this step in the database
3. H+ + typhasterol + NADPH + dioxygen => 7-oxatyphasterol + NADP+ + H2O (EC 1.14.13; RXN-11538)
   no enzyme is linked to this step in the database
[brassinosteroid biosynthesis II]
4. campesterol => campest-4-en-3β-ol (EC 5.3.3.1; RXN-709)
   no enzyme is linked to this step in the database
5. campest-4-en-3β-ol + NAD+ => campest-4-en-3-one + NADH + H+ (EC 1.1.1.357; RXN-710)
   no enzyme is linked to this step in the database
6. H+ + campest-4-en-3-one + dioxygen + NADPH => (22α)-hydroxy-campest-4-en-3-one + H2O + NADP+ (EC 1.14.13; RXN-4231)
   enzyme: campest-4-en-3-one hydroxylase, encoded by Oeu025188.1, Oeu012894.2, Oeu050456.1
7. H+ + campesterol + dioxygen + NADPH => (22α)-hydroxy-campesterol + H2O + NADP+ (EC 1.14.13; RXN-4225)
   enzyme: campesterol,NADPH:oxygen oxidoreductase, encoded by Oeu025188.1, Oeu012894.2, Oeu050456.1
8. (22α)-hydroxy-campesterol + an oxidized electron carrier => (22α)-hydroxy-campest-4-en-3-one + a reduced two electron carrier (EC 1.1.99; RXN-4226)
   no enzyme is linked to this step in the database
9. H+ + (22α)-hydroxy-campest-4-en-3-one + NADPH => (22S,24R)-22-hydroxy-5α-ergostan-3-one + NADP+ (EC 1.3.1; RXN-4229)
   no enzyme is linked to this step in the database
   follows step 6
10. H+ + campest-4-en-3-one + NADPH => (5α)-campestan-3-one + NADP+ (EC 1.3.1; RXN-711)
   no enzyme is linked to this step in the database
   follows step 5
11. H+ + (5α)-campestan-3-one + dioxygen + NADPH => (22S,24R)-22-hydroxy-5α-ergostan-3-one + H2O + NADP+ (EC 1.14.13; RXN-4230)
   no enzyme is linked to this step in the database
12. (22S,24R)-22-hydroxy-5α-ergostan-3-one + a reduced two electron carrier => 6-deoxocathasterone + an oxidized electron carrier (EC 1.1; RXN-4228)
   no enzyme is linked to this step in the database
   follows step 9
13. (5α)-campestan-3-one + a reduced two electron carrier => campestanol + an oxidized electron carrier (EC 1.1; RXN-712)
   no enzyme is linked to this step in the database
   follows step 10
14. H+ + campestanol + dioxygen + NADPH => 6-deoxocathasterone + H2O + NADP+ (EC 1.14.13; RXN-773)
   enzyme: campestanol hydroxylase, encoded by Oeu025188.1, Oeu012894.2, Oeu050456.1
15. 6-deoxocathasterone + dioxygen + a reduced two electron carrier => 6-deoxoteasterone + H2O + an oxidized electron carrier (EC 1.14.99; RXN-774)
   enzyme: 6-deoxocathasterone hydroxylase, encoded by Oeu025266.1
   follows step 12
16. 6-deoxoteasterone + an oxidized electron carrier => 3-dehydro-6-deoxoteasterone + a reduced two electron carrier (EC 1.1; RXN-775)
   no enzyme is linked to this step in the database
17. (22S,24R)-22-hydroxy-5α-ergostan-3-one + dioxygen + NADPH + H+ => 3-dehydro-6-deoxoteasterone + NADP+ + H2O (EC 1.14.13.112; RXN-11101)
   enzyme: (22S)-22-hydroxy-5alpha-campestan-3-one C-23 hydroxylase, encoded by Oeu011898.1, Oeu046015.1, Oeu026745.1
   follows step 9
18. H+ + (22α)-hydroxy-campest-4-en-3-one + NADPH + dioxygen => (22R,23R)-22,23-dihydroxy-campest-4-en-3-one + NADP+ + H2O (EC 1.14.13; RXN-11530)
   enzyme: (22S)-22-hydroxy-campest-4-en-3-one C-23 hydroxylase, encoded by Oeu011898.1, Oeu046015.1, Oeu026745.1
   follows step 8
19. H+ + (22α)-hydroxy-campesterol + NADPH + dioxygen => (22R,23R)-22,23-dihydroxycampesterol + NADP+ + H2O (EC 1.14.13; RXN-11529)
   enzyme: (22S)-22-hydroxy-campesterol C-23 hydroxylase, encoded by Oeu011898.1, Oeu046015.1, Oeu026745.1
   follows step 7
20. (22R,23R)-22,23-dihydroxycampesterol + an oxidized electron carrier => (22R,23R)-22,23-dihydroxy-campest-4-en-3-one + a reduced two electron carrier (EC 1.1.99; RXN-11533)
   no enzyme is linked to this step in the database
21. (22R,23R)-22,23-dihydroxy-campest-4-en-3-one + a reduced two electron carrier => 3-dehydro-6-deoxoteasterone + an oxidized electron carrier (EC 1.1; RXN-11534)
   no enzyme is linked to this step in the database
   follows step 18
22. 3-dehydro-6-deoxoteasterone + a reduced two electron carrier => 6-deoxotyphasterol + an oxidized electron carrier (EC 1.1; RXN-776)
   no enzyme is linked to this step in the database
   follows step 17, 16
23. a reduced two electron carrier + (22S,24R)-22-hydroxy-5α-ergostan-3-one => 3-epi-6-deoxocathasterone + an oxidized electron carrier (EC 1.1.99; RXN-11532)
   no enzyme is linked to this step in the database
   follows step 9
24. H+ + 3-epi-6-deoxocathasterone + NADPH + dioxygen => 6-deoxotyphasterol + NADP+ + H2O (EC 1.14.13; RXN-11531)
   enzyme: 3-epi-6-deoxocathasterone C-23 hydroxylase, encoded by Oeu011898.1, Oeu046015.1, Oeu026745.1

Genes (7): Oeu025188.1, Oeu012894.2, Oeu050456.1, Oeu025266.1, Oeu011898.1, Oeu046015.1, Oeu026745.1
